Cell cycle organisation > mitosis and meiosis > meiotic recombination > meiotic exit > meiotic exit regulator (MS5/TDM1)
Zoysia japonica ssp. nagirizaki, MapMan bin assignment (PLAZA 5.0)

Identifier: 13.3.5.6.1
Parent bin: Cell cycle organisation > mitosis and meiosis > meiotic recombination > meiotic exit

Genes assigned to this bin (2):
- Zjn_sc00063.1.g02840.1.sm.mk
- Zjn_sc00122.1.g00270.1.sm.mk
